Organism: Tepidimicrobium xylanilyticum. Proteins placed by automatic annotation (unreviewed entries).

Sub-pathway: nicotinate D-ribonucleotide from nicotinate
Step 1 of 1: nicotinate phosphoribosyltransferase (EC 6.3.4.21). Genes: SAMN05660923_02432 (A0A1H3CAE9)
  5-phospho-alpha-D-ribose 1-diphosphate + nicotinate + ATP + H2O = nicotinate beta-D-ribonucleotide + ADP + phosphate + diphosphate [RHEA:36163]

Sub-pathway: deamido-NAD(+) from nicotinate D-ribonucleotide
Step 1 of 1: nicotinate-nucleotide adenylyltransferase (EC 2.7.7.18). Genes: nadD (SAMN05660923_02307, A0A1H3BUC3)
  nicotinate beta-D-ribonucleotide + ATP + H(+) = deamido-NAD(+) + diphosphate [RHEA:22860]

Sub-pathway: NAD(+) from deamido-NAD(+) (ammonia route)
Step 1 of 1: NAD(+) synthase (EC 6.3.1.5). Genes: nadE (SAMN05660923_00538, A0A1H2STA4)
  deamido-NAD(+) + NH4(+) + ATP = AMP + diphosphate + NAD(+) + H(+) [RHEA:21188]

Pathway: NAD(+) biosynthesis (cofactor biosynthesis) in Tepidimicrobium xylanilyticum.
